Isopentenyl diphosphate biosynthesis via DXP pathway in Mariprofundus micogutta

Class: Isoprenoid biosynthesis. Proteins placed by automatic annotation (unreviewed entries).

Sub-pathway: isopentenyl diphosphate from 1-deoxy-D-xylulose 5-phosphate
Step 1 of 6: 1-deoxy-D-xylulose-5-phosphate reductoisomerase (EC 1.1.1.267). Genes: dxr (MMIC_P0127, A0A1L8CJV2)
  2-C-methyl-D-erythritol 4-phosphate + NADP(+) = 1-deoxy-D-xylulose 5-phosphate + NADPH + H(+) [RHEA:13717]
Step 4 of 6: 2-C-methyl-D-erythritol 2,4-cyclodiphosphate synthase (EC 4.6.1.12). Genes: ispF (MMIC_P1732, A0A1L8CPJ9)
  4-CDP-2-C-methyl-D-erythritol 2-phosphate = 2-C-methyl-D-erythritol 2,4-cyclic diphosphate + CMP [RHEA:23864]
Step 5 of 6: (E)-4-hydroxy-3-methylbut-2-enyl-diphosphate synthase (flavodoxin) (EC 1.17.7.3). Genes: ispG (MMIC_P0988, A0A1L8CM90)
  (2E)-4-hydroxy-3-methylbut-2-enyl diphosphate + oxidized [flavodoxin] + H2O + 2 H(+) = 2-C-methyl-D-erythritol 2,4-cyclic diphosphate + reduced [flavodoxin] [RHEA:43604]
Step 6 of 6: 4-hydroxy-3-methylbut-2-enyl diphosphate reductase (EC 1.17.7.4). Genes: ispH (MMIC_P0675, A0A1L8CLE1)
  dimethylallyl diphosphate + 2 oxidized [2Fe-2S]-[ferredoxin] + H2O = (2E)-4-hydroxy-3-methylbut-2-enyl diphosphate + 2 reduced [2Fe-2S]-[ferredoxin] + 2 H(+) [RHEA:24825]
  isopentenyl diphosphate + 2 oxidized [2Fe-2S]-[ferredoxin] + H2O = (2E)-4-hydroxy-3-methylbut-2-enyl diphosphate + 2 reduced [2Fe-2S]-[ferredoxin] + 2 H(+) [RHEA:24488]
